NADH dehydrogenase in Amylibacter IMCC11727

Genome GCF_029854195.1 (Alphaproteobacteria); 15 of 15 orthologous groups present.

- NuoB, NADH:ubiquinone oxidoreductase 20 kD subunit (chain B) or related Fe-S oxidoreductase (COG0377; EC 7.1.1.2): QBD29_RS08175 (WP_280100809.1, 177 aa)
  a ubiquinone + NADH + 5 H(+)(in) = a ubiquinol + NAD(+) + 4 H(+)(out)
- NuoD, NADH:ubiquinone oxidoreductase 49 kD subunit (chain D) (COG0649; EC 7.1.1.2): QBD29_RS08185 (WP_280100811.1, 404 aa)
  a ubiquinone + NADH + 5 H(+)(in) = a ubiquinol + NAD(+) + 4 H(+)(out)
- NuoK, NADH:ubiquinone oxidoreductase subunit 11 or 4L (chain K) (COG0713; EC 7.1.1.2): QBD29_RS08250 (WP_280100823.1, 101 aa)
  a ubiquinone + NADH + 5 H(+)(in) = a ubiquinol + NAD(+) + 4 H(+)(out)
- NuoA, NADH:ubiquinone oxidoreductase subunit 3 (chain A) (COG0838; EC 7.1.1.2): QBD29_RS08170 (WP_280100808.1, 121 aa)
  a ubiquinone + NADH + 5 H(+)(in) = a ubiquinol + NAD(+) + 4 H(+)(out)
- NuoJ, NADH:ubiquinone oxidoreductase subunit 6 (chain J) (COG0839; EC 7.1.1.2): QBD29_RS08245 (WP_280100822.1, 204 aa)
  a ubiquinone + NADH + 5 H(+)(in) = a ubiquinol + NAD(+) + 4 H(+)(out)
- NuoC, NADH:ubiquinone oxidoreductase 27 kD subunit (chain C) (COG0852; EC 7.1.1.2): QBD29_RS08180 (WP_280100810.1, 203 aa)
  a ubiquinone + NADH + 5 H(+)(in) = a ubiquinol + NAD(+) + 4 H(+)(out)
- NuoH, NADH:ubiquinone oxidoreductase subunit 1 (chain H) (COG1005; EC 7.1.1.2): QBD29_RS08230 (WP_280100820.1, 351 aa)
  a ubiquinone + NADH + 5 H(+)(in) = a ubiquinol + NAD(+) + 4 H(+)(out)
- NuoN, NADH:ubiquinone oxidoreductase subunit 2 (chain N) (COG1007; EC 7.1.1.2): QBD29_RS08265 (WP_280100826.1, 479 aa)
  a ubiquinone + NADH + 5 H(+)(in) = a ubiquinol + NAD(+) + 4 H(+)(out)
- NuoM, NADH:ubiquinone oxidoreductase subunit 4 (chain M) (COG1008; EC 7.1.1.2): QBD29_RS08260 (WP_280100825.1, 514 aa)
  a ubiquinone + NADH + 5 H(+)(in) = a ubiquinol + NAD(+) + 4 H(+)(out)
- NuoL, Membrane H+-translocase/NADH:ubiquinone oxidoreductase subunit 5 (chain L)/Multisubunit Na+/H+ antiporter, MnhA subunit (COG1009; EC 7.1.1.2): QBD29_RS07950 (WP_280100764.1, 489 aa), QBD29_RS08255 (WP_280100824.1, 663 aa)
  a ubiquinone + NADH + 5 H(+)(in) = a ubiquinol + NAD(+) + 4 H(+)(out)
- NuoG, NADH dehydrogenase/NADH:ubiquinone oxidoreductase 75 kD subunit (chain G) (COG1034; EC 7.1.1.2): QBD29_RS08220 (WP_280100818.1, 672 aa)
  a ubiquinone + NADH + 5 H(+)(in) = a ubiquinol + NAD(+) + 4 H(+)(out)
- NuoI, Formate hydrogenlyase subunit 6/NADH:ubiquinone oxidoreductase 23 kD subunit (chain I) (COG1143; EC 7.1.1.2): QBD29_RS08235 (WP_280100940.1, 164 aa)
  a ubiquinone + NADH + 5 H(+)(in) = a ubiquinol + NAD(+) + 4 H(+)(out)
- NuoF, NADH:ubiquinone oxidoreductase, NADH-binding 51 kD subunit (chain F) (COG1894; EC 7.1.1.2): QBD29_RS08205 (WP_280100815.1, 431 aa), QBD29_RS12105 (WP_280098349.1, 564 aa)
  a ubiquinone + NADH + 5 H(+)(in) = a ubiquinol + NAD(+) + 4 H(+)(out)
- NuoE, NADH:ubiquinone oxidoreductase 24 kD subunit (chain E) (COG1905; EC 7.1.1.2): QBD29_RS08190 (WP_280100812.1, 389 aa), QBD29_RS12105 (WP_280098349.1, 564 aa)
  a ubiquinone + NADH + 5 H(+)(in) = a ubiquinol + NAD(+) + 4 H(+)(out)
- NDUFA12, NADH:ubiquinone oxidoreductase NDUFA12 subunit (Leigh syndrome) (COG3761): QBD29_RS10725 (WP_280098090.1, 125 aa)
